Pathway: RNA polymerase - Methylobacterium radiotolerans
KEGG pathway mrd03020
Organism: Methylobacterium radiotolerans (Prokaryotes > Bacteria > Alphaproteobacteria > Methylobacterium)
Derived from the reference map by orthology, which does not show that the pathway is active here.
Class: Genetic Information Processing > Transcription

[Genes]
  Mrad2831_3839: DNA-directed RNA polymerase, beta subunit [K03043; EC 2.7.7.6]
  Mrad2831_3838: DNA-directed RNA polymerase, beta' subunit [K03046; EC 2.7.7.6]
  Mrad2831_2191: DNA-directed RNA polymerase, alpha subunit [K03040; EC 2.7.7.6]
  Mrad2831_1895: DNA-directed RNA polymerase, omega subunit [K03060; EC 2.7.7.6]
